Amino acid metabolism > biosynthesis > glutamate family > histidine
Aquilegia oxysepala, MapMan bin assignment (PLAZA 5.0)

Identifier: 4.1.1.2
Parent bin: Amino acid metabolism > biosynthesis > glutamate family
Child terms with annotated genes: Amino acid metabolism > biosynthesis > glutamate family > histidine > ribose-phosphate diphosphokinase (2); Amino acid metabolism > biosynthesis > glutamate family > histidine > ATP phosphoribosyl transferase (1); Amino acid metabolism > biosynthesis > glutamate family > histidine > bifunctional phosphoribosyl-ATP diphosphatase and phosphoribosyl-AMP cyclohydrolase (1); Amino acid metabolism > biosynthesis > glutamate family > histidine > phosphoribosyl-formimino-AICAR-phosphate isomerase (1); Amino acid metabolism > biosynthesis > glutamate family > histidine > imidazoleglycerol-phosphate synthase (1); Amino acid metabolism > biosynthesis > glutamate family > histidine > imidazoleglycerol-phosphate dehydratase (1); Amino acid metabolism > biosynthesis > glutamate family > histidine > histidinol-phosphate aminotransferase (1); Amino acid metabolism > biosynthesis > glutamate family > histidine > histidinol-phosphate phosphatase (1); Amino acid metabolism > biosynthesis > glutamate family > histidine > histidinol dehydrogenase (1)

Amino acid metabolism > biosynthesis > glutamate family > histidine > ribose-phosphate diphosphokinase (2):
Aqoxy3G01162 Aqoxy1G01846

Amino acid metabolism > biosynthesis > glutamate family > histidine > ATP phosphoribosyl transferase (1):
Aqoxy6G01963

Amino acid metabolism > biosynthesis > glutamate family > histidine > bifunctional phosphoribosyl-ATP diphosphatase and phosphoribosyl-AMP cyclohydrolase (1):
Aqoxy6G01376

Amino acid metabolism > biosynthesis > glutamate family > histidine > phosphoribosyl-formimino-AICAR-phosphate isomerase (1):
Aqoxy1G00845

Amino acid metabolism > biosynthesis > glutamate family > histidine > imidazoleglycerol-phosphate synthase (1):
Aqoxy5G00324

Amino acid metabolism > biosynthesis > glutamate family > histidine > imidazoleglycerol-phosphate dehydratase (1):
Aqoxy2G03389

Amino acid metabolism > biosynthesis > glutamate family > histidine > histidinol-phosphate aminotransferase (1):
Aqoxy6G00120

Amino acid metabolism > biosynthesis > glutamate family > histidine > histidinol-phosphate phosphatase (1):
Aqoxy6G01195

Amino acid metabolism > biosynthesis > glutamate family > histidine > histidinol dehydrogenase (1):
Aqoxy7G00406
